Pathway: Phenylalanine metabolism - Paenibacillus glucanolyticus
KEGG pathway pglu00360
Organism: Paenibacillus glucanolyticus (Prokaryotes > Bacteria > Bacilli > Paenibacillus)
Genes are placed on KEGG's reference pathway by orthology. The organism may not use every step.
Only part of this genome's gene assignments is listed here.
Class: Metabolism > Amino acid metabolism

## Reactions
* 4-Hydroxy-2-oxopentanoate => Acetaldehyde. Acetaldehyde + Pyruvate <=> 4-Hydroxy-2-oxopentanoate (R00750, EC 4.1.3.39). Catalysed by 4-hydroxy 2-oxovalerate aldolase: A3958_03315.
* 2-Phenylacetamide => Phenylacetic acid. 2-Phenylacetamide + H2O <=> Phenylacetic acid + Ammonia (R02540, EC 3.5.1.4). Catalysed by amidase: A3958_07975.
